Cytokinins-O-glucoside biosynthesis

Organism: Corymbia citriodora
Source: Plant Reactome R-CCI-1119473; GO: cytokinin biosynthetic process (GO:0009691)

Inferred computationally, by protein orthology, from the curated rice pathway; names of forms and residue numbers follow that pathway's proteins.

Parent pathway: Hormone signaling, transport, and metabolism

Steps (the source gives no order):

(1) trans-zeatin+UDP-D-glucose->trans-zeatin-O-glucoside+UDP
Inputs: trans-zeatin + UDP-Glc
Outputs: trans-zeatin-O-glucoside + UDP
Takes place in: cytosol
Catalysed by: Trans-zeatin O-beta-D-glucosyltransferase, trans-zeatin O-beta-D-glucosyltransferase activity (EC 2.4.1.203)
Where:
  UDP-Glc = UDP-alpha-D-glucose(2-)
  Trans-zeatin O-beta-D-glucosyltransferase = any of Homologues of UDP-glucoronosyl and UDP-glucosyl transferase (LOC_OS02G11640.1), Homologues of UDP-glucoronosyl and UDP-glucosyl transferase domain containing protein (LOC_OS07G13770.1), Homologues of cytokinin-N-glucosyltransferase 1 (LOC_OS03G60960.1), gene-BT93_I0447, Homologues of cytokinin-O-glucosyltransferase 3 (LOC_OS02G11700.1), Homologues of flavonol-3-O-glycoside-7-O-glucosyltransferase 1 (LOC_OS01G08090.1)
  Homologues of UDP-glucoronosyl and UDP-glucosyl transferase (LOC_OS02G11640.1) = any of gene-BT93_L0635, gene-BT93_L1105, gene-BT93_J1084, gene-BT93_G2245, gene-BT93_L1104, gene-BT93_L1103
  Homologues of UDP-glucoronosyl and UDP-glucosyl transferase domain containing protein (LOC_OS07G13770.1) = any of gene-BT93_A1855, gene-BT93_G2201, gene-BT93_G2313, gene-BT93_J1436, gene-BT93_J1451, gene-BT93_E2482, gene-BT93_G2311, gene-BT93_J0053, gene-BT93_G2202, gene-BT93_E2483, gene-BT93_J0054, gene-BT93_H3687, gene-BT93_E2485, gene-BT93_G2203, gene-BT93_G2312, gene-BT93_E2486, gene-BT93_J1086, gene-BT93_H3688, gene-BT93_J1447, gene-BT93_J1455
  Homologues of cytokinin-N-glucosyltransferase 1 (LOC_OS03G60960.1) = any of gene-BT93_A1855, gene-BT93_G2201, gene-BT93_G2313, gene-BT93_J1436, gene-BT93_J1451, gene-BT93_E2482, gene-BT93_J1437, gene-BT93_G2311, gene-BT93_J0053, gene-BT93_G2202, gene-BT93_E2483, gene-BT93_J0054, gene-BT93_E2485, gene-BT93_H3687, gene-BT93_G2203, gene-BT93_G2312, gene-BT93_E2486, gene-BT93_J1086, gene-BT93_H3688, gene-BT93_J1447, gene-BT93_J1455
  Homologues of cytokinin-O-glucosyltransferase 3 (LOC_OS02G11700.1) = any of gene-BT93_L0635, gene-BT93_L1103, gene-BT93_L1105, gene-BT93_G2245, gene-BT93_L1104
  Homologues of flavonol-3-O-glycoside-7-O-glucosyltransferase 1 (LOC_OS01G08090.1) = any of gene-BT93_A1134, gene-BT93_C1140, gene-BT93_L1862, gene-BT93_A1133, gene-BT93_A1135, gene-BT93_A0995, gene-BT93_L2755, gene-BT93_I1338

(2) dihydrozeatin+UDP-D-glucose->dihydrozeatin-O-glucoside+UDP
Inputs: dihydrozeatin + UDP-Glc
Outputs: dihydrozeatin-O-glucoside + UDP
Takes place in: cytosol
Catalysed by: Trans-zeatin O-beta-D-glucosyltransferase, glycosyltransferase activity (EC 2.4)

(3) cis-zeatin+UDP-D-glucose->cis-zeatin-O-glucoside+UDP
Inputs: cis-zeatin + UDP-Glc
Outputs: cis-zeatin-O-glucoside + UDP
Takes place in: cytosol
Catalysed by: Cis-zeatin O-beta-D-glucosyltransferase, cis-zeatin O-beta-D-glucosyltransferase activity (EC 2.4.1.215)
Where:
  Cis-zeatin O-beta-D-glucosyltransferase = any of Homologues of UDP-glucoronosyl and UDP-glucosyl transferase (LOC_OS02G11640.1), Homologues of cytokinin-N-glucosyltransferase 1 (LOC_OS03G60960.1), gene-BT93_I0447, Homologues of cytokinin-O-glucosyltransferase 3 (LOC_OS02G11700.1), Homologues of flavonol-3-O-glycoside-7-O-glucosyltransferase 1 (LOC_OS01G08090.1)

(4) dihydrozeatin-9-N-glucoside+UDP-D-glucose->dihydrozeatin-9-N-glucoside-O-glucoside+UDP
Inputs: dihydrozeatin-9-N-glucoside + UDP-Glc
Outputs: dihydrozeatin-9-N-glucoside-O-glucoside + UDP
Takes place in: cytosol
Catalysed by: Trans-zeatin O-beta-D-glucosyltransferase, glycosyltransferase activity (EC 2.4)
Where:
  dihydrozeatin-9-N-glucoside = 9-(alpha-D-glucosyl)dihydrozeatin

Genes (36): gene-BT93_A0995, gene-BT93_A1133, gene-BT93_A1134, gene-BT93_A1135, gene-BT93_A1855, gene-BT93_C1140, gene-BT93_E2482, gene-BT93_E2483, gene-BT93_E2485, gene-BT93_E2486, gene-BT93_G2201, gene-BT93_G2202, gene-BT93_G2203, gene-BT93_G2245, gene-BT93_G2311, gene-BT93_G2312, gene-BT93_G2313, gene-BT93_H3687, gene-BT93_H3688, gene-BT93_I0447, gene-BT93_I1338, gene-BT93_J0053, gene-BT93_J0054, gene-BT93_J1084, gene-BT93_J1086, gene-BT93_J1436, gene-BT93_J1437, gene-BT93_J1447, gene-BT93_J1451, gene-BT93_J1455, gene-BT93_L0635, gene-BT93_L1103, gene-BT93_L1104, gene-BT93_L1105, gene-BT93_L1862, gene-BT93_L2755